Organism: Rattus norvegicus (translated from human by orthology)
Evidence: text mining, prediction, high-throughput screens or automatic expansion of pathway diagrams; not curated as such by hand

Text-mined or predicted regulation:
- A0A0G2JSI8 regulates transcription of [this gene product] [HTRIdb, ReMap, DoRothEA confidence D; PMID 20610535]
- Transcription factors without a cited paper, each regulates transcription of [this gene product]: A0A8I5ZMQ8, Egr1, Esr1, Fos, Gata3, Mitf, Prdm14, Spi1, Tal1, Tfap2c, Tp53 [PAZAR, DoRothEA confidence D]; A0A8I6ADX8, A6HB98, A6HID6, A6HIJ2, A6IXY6, A6JX14, A6K4S7, A6K7B1, Arid3a, Arnt, Batf, Cdx2, Cebpb, Foxp1, Gata1, Gata4, Gata6, Hmbox1, Hnf1b, Hnf4g, Mbd1, Nfkb2, Nr2f6, Nr3c1, Nr4a1, Onecut1, Pax8, Pdx1, Prox1, Relb, Sox10, Sox13 [ReMap, DoRothEA confidence D]; A6IHU9, Foxa1, Gata2, Hnf4a [PAZAR, ReMap, DoRothEA confidence B]; A6JDG0 [ARACNe-GTEx, ReMap, DoRothEA confidence C]; Maff [ENCODE-proximal, ReMap, DoRothEA confidence D]; Nrif1 [ENCODE-proximal]

Target: Stxbp6
Identifier: A0A8I6AIW8